Pathway: Peroxisome - Mercurialis annua (annual mercury)
KEGG pathway mean04146
Organism: Mercurialis annua (annual mercury) (Eukaryotes > Plants > Eudicots > Spurge family)
Projected from a reference pathway through KEGG orthologs, so not all of it need apply to this organism.
Only part of this genome's gene assignments is listed here.
Class: Cellular Processes > Transport and catabolism

Peroxisomes are essential organelles that play a key role in redox signalling and lipid homeostasis. They contribute to many crucial metabolic processes such as fatty acid oxidation, biosynthesis of ether lipids and free radical detoxification. The biogenesis of peroxisomes starts with the early peroxins PEX3, PEX16 and PEX19 and proceeds via several steps. The import of membrane proteins into peroxisomes needs PEX19 for recognition, targeting and insertion via docking at PEX3. Matrix proteins in the cytosol are recognized by peroxisomal targeting signals (PTS) and transported to the docking complex at the peroxisomal membrane. Peroxisomes' deficiencies lead to severe and often fatal inherited peroxisomal disorders (PD). PDs are usually classified in two groups. The first group is disorders of peroxisome biogenesis which include Zellweger syndrome, and the second group is single peroxisomal enzyme deficiencies.

Interactions and regulation (reference wiring, genes placed by orthology):
126680877 [PEX1] is linked to 126687128 [PEX6] (relation type not given).
126675267 [PEX7] is linked to 126687056 [PEX5] (relation type not given).
126687056 [PEX5] is linked to 126673413 [PEX14] (relation type not given).
126656230 [PEX13] is linked to 126673413 [PEX14] (relation type not given).

Genes:
126674334: isocitrate dehydrogenase [NADP] [K00031; EC 1.1.1.42]
126676650: isocitrate dehydrogenase [NADP] [K00031; EC 1.1.1.42]
126681294: isocitrate dehydrogenase [NADP]-like [K00031; EC 1.1.1.42]
126670997: xanthine dehydrogenase 1-like isoform X1 [K00106; EC 1.17.1.4, 1.17.3.2]
126655379: acyl-coenzyme A oxidase 2, peroxisomal [K00232; EC 1.3.3.6]
126655824: peroxisomal acyl-coenzyme A oxidase 1-like [K00232; EC 1.3.3.6]
126656250: acyl-coenzyme A oxidase 3, peroxisomal-like [K00232; EC 1.3.3.6]
126664582: acyl-coenzyme A oxidase 4, peroxisomal [K00232; EC 1.3.3.6]
126666831: probable sarcosine oxidase [K00306; EC 1.5.3.1, 1.5.3.7]
126669147: probable sarcosine oxidase [K00306; EC 1.5.3.1, 1.5.3.7]
126680125: phytanoyl-CoA dioxygenase [K00477; EC 1.14.11.18]
126686822: serine--glyoxylate aminotransferase [K00830; EC 2.6.1.44, 2.6.1.45, 2.6.1.51]
126674270: mevalonate kinase [K00869; EC 2.7.1.36]
126681017: uncharacterized protein LOC126681017 isoform X1 [K01578; EC 4.1.1.9]
126653647: hydroxymethylglutaryl-CoA lyase, mitochondrial isoform X1 [K01640; EC 4.1.3.4]
126683026: uncharacterized protein LOC126683026 isoform X1 [K01640; EC 4.1.3.4]
126653931: long chain acyl-CoA synthetase 1-like [K01897; EC 6.2.1.3]
126656508: long chain acyl-CoA synthetase 8 isoform X1 [K01897; EC 6.2.1.3]
126661816: long chain acyl-CoA synthetase 9, chloroplastic [K01897; EC 6.2.1.3]
126668962: long chain acyl-CoA synthetase 6, peroxisomal-like isoform X1 [K01897; EC 6.2.1.3]
126671625: long chain acyl-CoA synthetase 7, peroxisomal [K01897; EC 6.2.1.3]
126676916: long chain acyl-CoA synthetase 4-like [K01897; EC 6.2.1.3]
126680470: probable CoA ligase CCL6 [K01897; EC 6.2.1.3]
126687066: probable acyl-activating enzyme 16, chloroplastic [K01897; EC 6.2.1.3]
126655323: nudix hydrolase 19, chloroplastic isoform X1 [K03426; EC 3.6.1.22]
126654077: catalase isozyme 2 [K03781; EC 1.11.1.6]
126654082: catalase isozyme 1 isoform X1 [K03781; EC 1.11.1.6]
126666924: catalase isozyme 1-like [K03781; EC 1.11.1.6]
126676471: catalase isozyme 1-like [K03781; EC 1.11.1.6]
126676573: catalase-2 [K03781; EC 1.11.1.6]
126661301: superoxide dismutase [Mn], mitochondrial-like [K04564; EC 1.15.1.1]
126661413: superoxide dismutase [Mn] 1, mitochondrial-like [K04564; EC 1.15.1.1]
126671890: superoxide dismutase [Fe], chloroplastic [K04564; EC 1.15.1.1]
126678188: superoxide dismutase [Mn], mitochondrial-like [K04564; EC 1.15.1.1]
126683304: superoxide dismutase [Fe] 3, chloroplastic [K04564; EC 1.15.1.1]
126663514: superoxide dismutase [Cu-Zn], chloroplastic isoform X1 [K04565; EC 1.15.1.1]
126665675: superoxide dismutase [Cu-Zn] 2 isoform X1 [K04565; EC 1.15.1.1]
126671532: superoxide dismutase [Cu-Zn]-like isoform X1 [K04565; EC 1.15.1.1]
126674336: superoxide dismutase [Cu-Zn] [K04565; EC 1.15.1.1]
126683169: peroxisome biogenesis protein 2 [K06664; EC 2.3.2.27, 2.3.2.36]
126654537: 3-ketoacyl CoA thiolase 1, peroxisomal-like isoform X1 [K07513; EC 2.3.1.16]
126666975: 3-ketoacyl-CoA thiolase 2, peroxisomal [K07513; EC 2.3.1.16]
126668512: dehydrogenase/reductase SDR family member 4 [K11147; EC 1.1.-.-]
126680545: glycolate oxidase isoform X1 [K11517; EC 1.1.3.15]
126680995: peroxisomal (S)-2-hydroxyacid oxidase GLO4-like isoform X1 [K11517; EC 1.1.3.15]
126680997: peroxisomal (S)-2-hydroxyacid oxidase GLO4-like isoform X1 [K11517; EC 1.1.3.15]
126680998: peroxisomal (S)-2-hydroxyacid oxidase GLO4-like [K11517; EC 1.1.3.15]
126680999: peroxisomal (S)-2-hydroxyacid oxidase GLO4-like [K11517; EC 1.1.3.15]
126678086: 2-hydroxyacyl-CoA lyase [K12261; EC 4.1.2.63]
126657435: delta(3,5)-Delta(2,4)-dienoyl-CoA isomerase, peroxisomal [K12663; EC 5.3.3.21]
126671680: peroxisomal 2,4-dienoyl-CoA reductase [(3E)-enoyl-CoA-producing]-like [K13237; EC 1.3.1.124]
126682227: peroxisomal 2,4-dienoyl-CoA reductase [(3E)-enoyl-CoA-producing]-like [K13237; EC 1.3.1.124]
126654157: peroxin-16 [K13335]
126665547: peroxin-3 [K13336]
126679399: peroxin-19 [K13337]
126680877: peroxin-1 [K13338; EC 3.6.4.-]
126687128: peroxin-6 [K13339; EC 3.6.4.-]
126675267: peroxin-7 [K13341]
126687056: peroxin-5 [K13342]
126673413: peroxin-14 [K13343]
126656230: peroxin-13 [K13344]
126671931: peroxin-12 [K13345]
126669559: peroxisome biogenesis factor 10 [K13346; EC 2.3.2.27]
126667778: uncharacterized protein LOC126667778 [K13348]
126676199: uncharacterized protein LOC126676199 [K13348]
126669075: peroxisomal adenine nucleotide carrier 2-like [K13354]
126679462: peroxisomal nicotinamide adenine dinucleotide carrier-like isoform X1 [K13354]
126654964: fatty acyl-CoA reductase 3-like isoform X1 [K13356; EC 1.2.1.84]
126661378: alcohol-forming fatty acyl-CoA reductase-like [K13356; EC 1.2.1.84]
126664270: fatty acyl-CoA reductase 3-like [K13356; EC 1.2.1.84]
126676668: fatty acyl-CoA reductase 2, chloroplastic-like [K13356; EC 1.2.1.84]
126678551: alcohol-forming fatty acyl-CoA reductase-like [K13356; EC 1.2.1.84]
126679565: fatty acyl-CoA reductase 2, chloroplastic [K13356; EC 1.2.1.84]
